Triacylglycerol biosynthesis in Tsukamurella sputi

Class: Glycerolipid metabolism. Proteins placed by automatic annotation (unreviewed entries).

Member: diacylglycerol O-acyltransferase (EC 2.3.1.20). Genes: FK268_17035 (A0A5C5RK65), FK268_06940 (A0A5C5RPJ7), FK268_03760 (A0A5C5RW14)
  an acyl-CoA + a 1,2-diacyl-sn-glycerol = a triacyl-sn-glycerol + CoA [RHEA:10868]
